Gluconeogenesis in Weissella oryzae SG25

Class: Carbohydrate biosynthesis. Proteins placed by automatic annotation (unreviewed entries).

Member: glucose-6-phosphate isomerase (EC 5.3.1.9). Genes: pgi (WOSG25_100510, A0A069CUK4)
  alpha-D-glucose 6-phosphate = beta-D-fructose 6-phosphate [RHEA:11816]
Member: triose-phosphate isomerase (EC 5.3.1.1). Genes: tpiA (WOSG25_100220, A0A069D240)
  D-glyceraldehyde 3-phosphate = dihydroxyacetone phosphate [RHEA:18585]
